Organism: Rattus norvegicus (translated from human by orthology)

Regulation collected from pathway and interaction resources:
- Prkca acts on [this gene product] [PhosphoSite, phosphoELM; PMID 10801835, 15322105]
- Dcc activates [this gene product] [HPRD, Wang; PMID 16244667]
- Egfr acts on [this gene product] [CancerCellMap, HPRD, NetPath, PhosphoPoint, SPIKE, Wang; PMID 7761838]
- Signalling regulators without a cited paper, each activates [this gene product]: Ntn1 [Wang]
- A0A0G2JSI8 regulates transcription of [this gene product] [HTRIdb; PMID 20610535]
- Phosphorylation at Thr59 by Prkca [PhosphoSite]
- Phosphorylation at Ser166 by Prkca [KEA, PhosphoSite, phosphoELM; PMID 15322105]; Prkca [PhosphoSite]
- Binding partners, no direction known: A6I681 [Cui2007, Wang]; Hsdl1 [HINT, SPIKE; PMID 17353931, 33961781, 17145710]; Plcg1 [HPRD, NetPath, SPIKE, Wang; PMID 7761838]; Tcf7l2 [Cui2007, Wang]

Target: Pitpna
Identifier: P16446
Protein name: Phosphatidylinositol transfer protein alpha isoform